A KEGG organism pathway
Organism: Corynebacterium pyruviciproducens (Prokaryotes > Bacteria > Actinomycetota > Corynebacterium)
Genes are placed on KEGG's reference pathway by orthology. The organism may not use every step.

[Genes]
- CYJ47_12880: N-acetylmuramoyl-L-alanine amidase [K01448; EC 3.5.1.28]
- CYJ47_11965: peptidylprolyl isomerase [K03767; EC 5.2.1.8]

Name of this pathway: Cationic antimicrobial peptide (CAMP) resistance - Corynebacterium pyruviciproducens
KEGG pathway cpyr01503
Class: Human Diseases > Drug resistance: antimicrobial

Cationic antimicrobial peptides (CAMPs) play an important role in host defense against microbial infection and are key components of the innate immune response. These are found among all classes of life ranging from prokaryotes to humans. In addition to the natural peptides, thousands of synthetic variants have been produced. CAMPs weaken the integrity of the bacterial inner and outer membranes and subsequently kill bacterial cells. On the other hand, bacteria have developed a number of mechanisms against CAMPs. These resistance mechanisms include decreased affinity to CAMPs by substitution of anionic cell surface constituents with cationic molecules; biosynthesis and crosslinking of cell envelope components; external trapping mechanisms that bind or neutralize the CAMPs by direct secretion of proteins, or the release of CAMPs binding molecules from the host cell surface; membrane efflux pumps; and production of peptidases.
